Predicted complex EFNA2-MGAT2
Organism: Homo sapiens
Complex Portal accession: CPX-19478

Components:
- EFNA2 (Ephrin-A2, UniProt O43921)
- MGAT2 (Alpha-1,6-mannosyl-glycoprotein 2-beta-N-acetylglucosaminyltransferase, UniProt Q10469)

hu.MAP: huMAP3_01070.1
Evidence: machine learning method evidence used in automatic assertion (ECO:0008004)